# DNA replication - Candidatus Riesia pediculicola
KEGG pathway rip03030
Organism: Candidatus Riesia pediculicola (Prokaryotes > Bacteria > Enterobacteria > Riesia)
Genes are placed on KEGG's reference pathway by orthology. The organism may not use every step.
Only part of this genome's gene assignments is listed here.
Class: Genetic Information Processing > Replication and repair

[Genes]
  ligA (RIEPE_0561): DNA ligase, NAD-dependent [K01972; EC 6.5.1.2]
  dnaB (RIEPE_0468): replicative DNA helicase [K02314; EC 5.6.2.3]
  dnaG1 (RIEPE_0579): DNA primase [K02316; EC 2.7.7.101]
  dnaG2 (RIEPE_0595): DNA primase [K02316; EC 2.7.7.101]
  RIEPE_0350: DNA polymerase III alpha subunit [K02337; EC 2.7.7.7]
  dnaN (RIEPE_0154): DNA polymerase III, beta subunit [K02338; EC 2.7.7.7]
  RIEPE_0084: DNA polymerase III, delta subunit superfamily [K02340; EC 2.7.7.7]
  RIEPE_0400: DNA polymerase III delta' subunit [K02341; EC 2.7.7.7]
  dnaQ (RIEPE_0216): DNA polymerase III, epsilon subunit [K02342; EC 2.7.7.7]
  dnaX (RIEPE_0307): DNA polymerase III, subunits gamma and tau [K02343; EC 2.7.7.7]
  rnhA (RIEPE_0215): RNase H [K03469; EC 3.1.26.4]
